Organism: Brassica napus
Source: MapMan bin assignment (PLAZA 5.0)

Genes assigned to this bin (2):
- A06p14500
- C05p16720

MapMan bin: RNA processing > organelle machinery > pre-mRNA splicing > plastidial RNA splicing > group-II intron splicing > cPTH splicing factor
Identifier: 16.11.4.1.1.10
Parent bin: RNA processing > organelle machinery > pre-mRNA splicing > plastidial RNA splicing > group-II intron splicing
